# Proteasome - Streptomyces niveus
KEGG pathway snw03050
Organism: Streptomyces niveus (Prokaryotes > Bacteria > Actinomycetota > Streptomyces)
The steps and any description are KEGG's general ones. This genome's genes are matched to them by orthology.
Class: Genetic Information Processing > Folding, sorting and degradation

## Genes
- BBN63_28325: proteasome ATPase [K13527]
- BBN63_28345: proteasome subunit alpha [K03432; EC 3.4.25.1]
- BBN63_28340: proteasome subunit beta [K03433; EC 3.4.25.1]
